L-threonine degradation via oxydo-reductase pathway in Roseateles toxinivorans

Class: Amino-acid degradation. Proteins placed by automatic annotation (unreviewed entries).

Sub-pathway: glycine from L-threonine
Step 2 of 2: glycine C-acetyltransferase (EC 2.3.1.29). Genes: kbl (DES47_101882, A0A4R6QTB9)
  glycine + acetyl-CoA = (2S)-2-amino-3-oxobutanoate + CoA [RHEA:20736]
